Oleic Acid Oxidation (SMP0645388)

Organism: Bacteroides oleiciplenus YIT 12058
Category: Metabolite Pathway / Metabolic
Propagated by homology from SMP0002039

Summary:
The process of oleic acid B-oxidation starts with a 2-trans,5-cis-tetradecadienoyl-CoA that can be either be processed by an enoyl-CoA hydratase by interacting with a water molecules resulting in a 3-hydroxy-5-cis-tetradecenoyl-CoA, which can be oxidized in the fatty acid beta-oxidation. On the other hand 2-trans,5-cis-tetradecadienoyl-CoA can become a 3-trans,5-cis-tetradecadienoyl-CoA through a isomerase. This results interact with a water molecule through a acyl-CoA thioesterase resulting in a hydrogen ion, a coenzyme A and a 3,5-tetradecadienoate

Proteins:
Uncharacterized protein

Genes in the diagram:
HMPREF9447_04292, HMPREF9447_02588

Compounds and other labels in the diagram:
2-trans,5-cis-tetradecadienoyl-CoA; 3,5-tetradecadienoate; 3,5-Tetradecadienoyl-CoA; 3-hydroxy-5-cis-tetradecenoyl-CoA; Acyl-CoA; Coenzyme A; Fatty acid; Hydrogen Ion; Water